Vitamins and Cofactor Biosynthesis in Bdellovibrio exovorus JSS
Subsystem of EMBL GEMs Bdellovibrio exovorus JSS, a genome-scale metabolic model of Bdellovibrio exovorus JSS. It holds 3 reactions and 3 genes.
The model file names no subsystems; reactions are grouped by the subsystem or pathway that their identifiers have in BiGG, VMH, KEGG or MetaCyc, so a group may be only a fragment of its pathway.

1. Oxygen Independent coproporphyrinogen-III oxidase (CPPPGOAN2)
   2 S-Adenosyl-L-methionine + Coproporphyrinogen III + 2 NADPH + 2 Ferredoxin (oxidized form 4:2) → 2 CO2 + 2 5'-Deoxyadenosine + 2 H+ + 2 L-Methionine + 2 NADP+ + Protoporphyrinogen IX + 2 Ferredoxin (reduced form 4:2)  (cytosol)
   Genes: WP_015471279.1

2. Protoporphyrinogen oxidase (anaerobic, FAD) (PPPGO4)
   3 FAD + Protoporphyrinogen IX → 3 FADH2 + Protoporphyrin  (cytosol)
   Genes: WP_015470376.1

3. Phosphopantothenate-cysteine ligase (PPNCL), EC 6.3.2.5
   D-4'-Phosphopantothenate + CTP + L-Cysteine → N-((R)-4-Phosphopantothenoyl)-L-cysteine + CDP + H+ + Phosphate  (cytosol)
   Genes: WP_015470969.1

Genes: WP_015471279.1, WP_015470969.1, WP_015470376.1